A KEGG organism pathway
Organism: Deinococcus aetherius (Prokaryotes > Bacteria > Deinococcota > Deinococcus)
The steps and any description are KEGG's general ones. This genome's genes are matched to them by orthology.
Only part of this genome's gene assignments is listed here.

## Reactions
- Thiamin monophosphate => Thiamine. Thiamin monophosphate + H2O <=> Thiamine + Orthophosphate (R02135, EC 3.1.3.1). Catalysed by alkaline phosphatase: DAETH_35200.
- Thiamine => Thiamin diphosphate. ATP + Thiamine <=> AMP + Thiamin diphosphate (R00619, EC 2.7.6.2). Catalysed by thiamine pyrophosphokinase: DAETH_08390.
- Thiamin diphosphate => Thiamin triphosphate. Thiamin diphosphate + ADP <=> Thiamin triphosphate + AMP (R11319, EC 2.7.4.3). Catalysed by adenylate kinase: adk (DAETH_03970).
- D-Glyceraldehyde 3-phosphate + Pyruvate => 1-Deoxy-D-xylulose 5-phosphate. Pyruvate + D-Glyceraldehyde 3-phosphate <=> 1-Deoxy-D-xylulose 5-phosphate + CO2 (R05636, EC 2.2.1.7). Catalysed by 1-deoxy-D-xylulose-5-phosphate synthase: dxs (DAETH_17600).
- [Enzyme]-cysteine + L-Cysteine => [Enzyme]-S-sulfanylcysteine. [Enzyme]-cysteine + L-Cysteine <=> [Enzyme]-S-sulfanylcysteine + L-Alanine (R07460, EC 2.8.1.7). Catalysed by cysteine desulfurase: DAETH_08210.

This pathway is Thiamine metabolism - Deinococcus aetherius.
KEGG pathway dah00730
Class: Metabolism > Metabolism of cofactors and vitamins
